Phytic acid biosynthesis

Organism: Jatropha curcas
Source: Plant Reactome R-JCU-9640027; GO: myo-inositol hexakisphosphate biosynthetic process (GO:0010264)

Inferred computationally, by protein orthology, from the curated rice pathway; names of forms and residue numbers follow that pathway's proteins.

Part of: Secondary metabolism
Contains the pathways:
- Phytic acid biosynthesis (lipid-independent)

Genes (sub-pathways included) (5): JcCA0152091.10, JcCA0300141.10, JcCB0224181.10, JcCB0468911.10, JcCB0470911.10